Flavonoid biosynthesis in Castanea mollissima

Class: Secondary metabolite biosynthesis. Proteins placed by automatic annotation (unreviewed entries).

Other members. Genes: CMV_028145 (A0A8J4Q5I8), CMV_029014 (A0A8J4Q859), CMV_017303 (A0A8J4QT94), CMV_015041 (A0A8J4R2F6), CMV_016690 (A0A8J4VRF8)
